Tetrahydrofolate interconversion in Rubrobacter radiotolerans

Class: One-carbon metabolism. Proteins placed by automatic annotation (unreviewed entries).

Member: glycine hydroxymethyltransferase (EC 2.1.2.1). Genes: glyA (RradSPS_1590, A0A023X3E7)
  (6R)-5,10-methylene-5,6,7,8-tetrahydrofolate + glycine + H2O = (6S)-5,6,7,8-tetrahydrofolate + L-serine [RHEA:15481]
Member: methylenetetrahydrofolate reductase (NADH) (EC 1.5.1.54); methylenetetrahydrofolate reductase [NAD(P)H] (EC 1.5.1.20). Genes: RradSPS_0630 (A0A023X0N7)
  (6S)-5-methyl-5,6,7,8-tetrahydrofolate + NAD(+) = (6R)-5,10-methylene-5,6,7,8-tetrahydrofolate + NADH + H(+) [RHEA:19821]
Member: formate--tetrahydrofolate ligase (EC 6.3.4.3). Genes: fhs (RradSPS_0631, A0A023X1H2)
  (6S)-5,6,7,8-tetrahydrofolate + formate + ATP = (6R)-10-formyltetrahydrofolate + ADP + phosphate [RHEA:20221]
Member: methylenetetrahydrofolate dehydrogenase (NADP(+)) (EC 1.5.1.5); methenyltetrahydrofolate cyclohydrolase (EC 3.5.4.9). Genes: folD (RradSPS_0716, A0A023X1S2)
  (6R)-5,10-methylene-5,6,7,8-tetrahydrofolate + NADP(+) = (6R)-5,10-methenyltetrahydrofolate + NADPH [RHEA:22812]
  (6R)-5,10-methenyltetrahydrofolate + H2O = (6R)-10-formyltetrahydrofolate + H(+) [RHEA:23700]
Other members. Genes: RradSPS_0730 (A0A023X119)
